One subsystem of EMBL GEMs Anaerococcus mediterraneensis Marseille P2765, a genome-scale metabolic model of Anaerococcus mediterraneensis Marseille P2765: 9 reactions.
The model file names no subsystems; reactions are grouped by the subsystem or pathway that their identifiers have in BiGG, VMH, KEGG or MetaCyc, so a group may be only a fragment of its pathway.

1. FASm220
   3 H+ + (S)-Methylmalonyl-CoA + 2 NADPH + Arachidic acid -> CO2 + CoA + H2O + 2 NADP+ + Methyl behenic acid  (cytosol)

2. FASm240
   3 H+ + (S)-Methylmalonyl-CoA + 2 NADPH + Methyl behenic acid -> CO2 + CoA + H2O + 2 NADP+ + Dimethyl lignoceric acid  (cytosol)

3. FASm260
   3 H+ + (S)-Methylmalonyl-CoA + 2 NADPH + Dimethyl lignoceric acid -> CO2 + CoA + H2O + 2 NADP+ + Tri-methyl hexacosanoate  (cytosol)

4. FASm280
   3 H+ + (S)-Methylmalonyl-CoA + 2 NADPH + Tri-methyl hexacosanoate -> CO2 + CoA + H2O + 2 NADP+ + Tetra-methyl octacosanoate  (cytosol)

5. PDIMAS
   2 H+ + 2 Tetra-methyl octacosanoate + Phthiocerol A -> 2 H2O + Phthiocerol dimycocerosate A (Mtb)  (cytosol)

6. PREPTHS
   14 H+ + 2 Malonyl-CoA + 2 (S)-Methylmalonyl-CoA + 10 NADPH + Eicosanoyl-ACP (n-C20:0) -> 2 CO2 + 4 CoA + 5 H2O + 10 NADP+ + Phthiocerol precursor bound ACP  (cytosol)

7. PREPHACPH
   H2O + Phthiocerol precursor bound ACP -> Acyl carrier protein + H+ + Phthiocerol precursor  (cytosol)

8. PHTHDLS
   H+ + Phthiocerol precursor -> CO2 + Phthiodolone  (cytosol)

9. PHTHS
   S-Adenosyl-L-methionine + NADPH + Phthiodolone -> S-Adenosyl-L-homocysteine + NADP+ + Phthiocerol A  (cytosol)

Subsystem: Membrane Metabolism